FAD biosynthesis in Mesoplasma syrphidae

Class: Cofactor biosynthesis. Proteins placed by automatic annotation (unreviewed entries).

Sub-pathway: FAD from FMN
Step 1 of 1: FAD synthase (EC 2.7.7.2). Genes: CXP39_01725 (A0A2K9BUX1)
  FMN + ATP + H(+) = FAD + diphosphate [RHEA:17237]
